L-kynurenine degradation in Nocardioides szechwanensis

Class: Amino-acid degradation. Proteins placed by automatic annotation (unreviewed entries).

Sub-pathway: L-alanine and anthranilate from L-kynurenine
Step 1 of 1: kynureninase (EC 3.7.1.3). Genes: SAMN05192576_0422 (A0A1G9UG17)
  3-hydroxy-L-kynurenine + H2O = 3-hydroxyanthranilate + L-alanine + H(+) [RHEA:25143]
  L-kynurenine + H2O = anthranilate + L-alanine + H(+) [RHEA:16813]
